Organism: Paremcibacter congregatus. Proteins placed by automatic annotation (unreviewed entries).

Sub-pathway: pyridoxal 5'-phosphate from pyridoxine 5'-phosphate
Step 1 of 1: pyridoxal 5'-phosphate synthase (EC 1.4.3.5). Genes: pdxH (CRD36_04045, A0A2G4YUA5)
  pyridoxine 5'-phosphate + O2 = pyridoxal 5'-phosphate + H2O2 [RHEA:15149]
  pyridoxamine 5'-phosphate + O2 + H2O = pyridoxal 5'-phosphate + H2O2 + NH4(+) [RHEA:15817]

Pathway: pyridoxal 5'-phosphate salvage (cofactor metabolism) in Paremcibacter congregatus.
